Pentose phosphate pathway in Amycolatopsis benzoatilytica AK 16 65
Subsystem of EMBL GEMs Amycolatopsis benzoatilytica AK 16 65, a genome-scale metabolic model of Amycolatopsis benzoatilytica AK 16 65. It holds 10 reactions and 17 genes.
The model file names no subsystems; reactions are grouped by the subsystem or pathway that their identifiers have in BiGG, VMH, KEGG or MetaCyc, so a group may be only a fragment of its pathway.

1. Glucose 6-phosphate dehydrogenase (G6PDH2r), EC 1.1.1.49
   D-Glucose 6-phosphate + NADP+ <-> 6-phospho-D-glucono-1,5-lactone + H+ + NADPH  (cytosol)
   Genes: WP_020658158.1

2. 6-phosphogluconolactonase (PGL), EC 3.1.1.31
   6-phospho-D-glucono-1,5-lactone + H2O -> 6-Phospho-D-gluconate + H+  (cytosol)
   Genes: WP_020658156.1 or WP_020660363.1

3. 6-phosphogluconate dehydratase (EDD), EC 4.2.1.12
   6-Phospho-D-gluconate -> 2-Dehydro-3-deoxy-D-gluconate 6-phosphate + H2O  (cytosol)
   Genes: WP_020657764.1 or WP_020664566.1

4. 2-dehydro-3-deoxy-phosphogluconate aldolase (EDA), EC 4.1.2.55
   2-Dehydro-3-deoxy-D-gluconate 6-phosphate -> Glyceraldehyde 3-phosphate + Pyruvate  (cytosol)
   Genes: WP_020657763.1 or WP_020663966.1

5. Transaldolase (TALA), EC 2.2.1.2
   Glyceraldehyde 3-phosphate + Sedoheptulose 7-phosphate <-> D-Erythrose 4-phosphate + D-Fructose 6-phosphate  (cytosol)
   Genes: WP_020658160.1

6. Transketolase (TKT2), EC 2.2.1.1
   D-Erythrose 4-phosphate + D-Xylulose 5-phosphate <-> D-Fructose 6-phosphate + Glyceraldehyde 3-phosphate  (cytosol)
   Genes: WP_020659572.1 or WP_020661080.1 or (WP_020659957.1 and WP_020659958.1)

7. Transketolase (TKT1), EC 2.2.1.1
   Alpha-D-Ribose 5-phosphate + D-Xylulose 5-phosphate <-> Glyceraldehyde 3-phosphate + Sedoheptulose 7-phosphate  (cytosol)
   Genes: WP_020659572.1 or WP_020661080.1 or (WP_020659957.1 and WP_020659958.1)

8. Phosphogluconate dehydrogenase (GND), EC 1.1.1.44
   6-Phospho-D-gluconate + NADP+ -> CO2 + NADPH + D-Ribulose 5-phosphate  (cytosol)
   Genes: WP_020663014.1 or WP_020663684.1

9. Ribulose 5-phosphate 3-epimerase (RPE), EC 5.1.3.1
   D-Ribulose 5-phosphate <-> D-Xylulose 5-phosphate  (cytosol)
   Genes: WP_020661082.1

10. Ribose-5-phosphate isomerase (RPI), EC 5.3.1.6
   Alpha-D-Ribose 5-phosphate <-> D-Ribulose 5-phosphate  (cytosol)
   Genes: WP_020664302.1 or WP_027927817.1

Genes: WP_020657763.1, WP_020663966.1, WP_020657764.1, WP_020664566.1, WP_020658158.1, WP_020663014.1, WP_020663684.1, WP_020658156.1, WP_020660363.1, WP_020661082.1, WP_020664302.1, WP_027927817.1, WP_020658160.1, WP_020659572.1, WP_020661080.1, WP_020659957.1, WP_020659958.1